Organism: Novosphingobium malaysiense. Proteins placed by automatic annotation (unreviewed entries).

Member: molybdopterin synthase (EC 2.8.1.12). Genes: LK12_19760 (A0A0B1ZE85)
  2 [molybdopterin-synthase sulfur-carrier protein]-C-terminal-Gly-aminoethanethioate + cyclic pyranopterin phosphate + H2O = molybdopterin + 2 [molybdopterin-synthase sulfur-carrier protein]-C-terminal Gly-Gly + 2 H(+) [RHEA:26333]
Member: molybdopterin molybdotransferase (EC 2.10.1.1). Genes: LK12_12305 (A0A0B1ZQU8)
  adenylyl-molybdopterin + molybdate = Mo-molybdopterin + AMP + H(+) [RHEA:35047]
Member: GTP 3',8-cyclase (EC 4.1.99.22). Genes: moaA (LK12_19770, A0A0B1ZJL5)
  GTP + AH2 + S-adenosyl-L-methionine = (8S)-3',8-cyclo-7,8-dihydroguanosine 5'-triphosphate + 5'-deoxyadenosine + L-methionine + A + H(+) [RHEA:49576]
Member: cyclic pyranopterin monophosphate synthase (EC 4.6.1.17). Genes: moaC (LK12_12300, A0A0B1ZM20)
  (8S)-3',8-cyclo-7,8-dihydroguanosine 5'-triphosphate = cyclic pyranopterin phosphate + diphosphate [RHEA:49580]
Other members. Genes: LK12_13170 (A0A0B1ZR14)

Pathway: molybdopterin biosynthesis (cofactor biosynthesis) in Novosphingobium malaysiense.
